MapMan bin: Protein homeostasis > autophagy > phagophore expansion > membrane shuttling > ATG9-2-18 membrane-recruiting complex > component ATG18
Species: Dioscorea dumetorum
Database: MapMan bin assignment (PLAZA 5.0)
Identifier: 19.3.3.5.1.3
Parent bin: Protein homeostasis > autophagy > phagophore expansion > membrane shuttling > ATG9-2-18 membrane-recruiting complex

Genes assigned to this bin (14):
DDU330G0016 DDU043G0007 DDU524G0250 DDU477G0290 DDU009G0022 DDU693G0036 DDU506G0211 DDU256G0228 DDU256G0105 DDU431G0025 DDU509G0287 DDU845G0042 DDU031G0014 DDU524G0585
